Glyoxylate cycle in Nocardia speluncae

Class: Carbohydrate metabolism. Proteins placed by automatic annotation (unreviewed entries).

Sub-pathway: (S)-malate from isocitrate
Step 2 of 2: malate synthase (EC 2.3.3.9). Genes: glcB (HGA13_03415, A0A846XDT1)
  glyoxylate + acetyl-CoA + H2O = (S)-malate + CoA + H(+) [RHEA:18181]
